Isopentenyl diphosphate biosynthesis via DXP pathway in Bifidobacterium criceti

Class: Isoprenoid biosynthesis. Proteins placed by automatic annotation (unreviewed entries).

Sub-pathway: isopentenyl diphosphate from 1-deoxy-D-xylulose 5-phosphate
Step 1 of 6: 1-deoxy-D-xylulose-5-phosphate reductoisomerase (EC 1.1.1.267). Genes: dxr (B1526_0964, A0A2A2EF23)
  2-C-methyl-D-erythritol 4-phosphate + NADP(+) = 1-deoxy-D-xylulose 5-phosphate + NADPH + H(+) [RHEA:13717]
Step 2 of 6: 2-C-methyl-D-erythritol 4-phosphate cytidylyltransferase (EC 2.7.7.60). Genes: ispD (B1526_1010, A0A2A2EFH9)
  2-C-methyl-D-erythritol 4-phosphate + CTP + H(+) = 4-CDP-2-C-methyl-D-erythritol + diphosphate [RHEA:13429]
Step 3 of 6: 4-(cytidine 5'-diphospho)-2-C-methyl-D-erythritol kinase (EC 2.7.1.148). Genes: ispE (B1526_0033, A0A2A2EJ87)
  4-CDP-2-C-methyl-D-erythritol + ATP = 4-CDP-2-C-methyl-D-erythritol 2-phosphate + ADP + H(+) [RHEA:18437]
Step 4 of 6: 2-C-methyl-D-erythritol 2,4-cyclodiphosphate synthase (EC 4.6.1.12). Genes: ispF (B1526_1375, A0A2A2EE81)
  4-CDP-2-C-methyl-D-erythritol 2-phosphate = 2-C-methyl-D-erythritol 2,4-cyclic diphosphate + CMP [RHEA:23864]
Step 5 of 6: (E)-4-hydroxy-3-methylbut-2-enyl-diphosphate synthase (flavodoxin) (EC 1.17.7.3). Genes: ispG (B1526_0965, A0A2A2EFP3)
  (2E)-4-hydroxy-3-methylbut-2-enyl diphosphate + oxidized [flavodoxin] + H2O + 2 H(+) = 2-C-methyl-D-erythritol 2,4-cyclic diphosphate + reduced [flavodoxin] [RHEA:43604]
Step 6 of 6: 4-hydroxy-3-methylbut-2-enyl diphosphate reductase (EC 1.17.7.4). Genes: ispH (B1526_1517, A0A2A2EDI2)
  dimethylallyl diphosphate + 2 oxidized [2Fe-2S]-[ferredoxin] + H2O = (2E)-4-hydroxy-3-methylbut-2-enyl diphosphate + 2 reduced [2Fe-2S]-[ferredoxin] + 2 H(+) [RHEA:24825]
  isopentenyl diphosphate + 2 oxidized [2Fe-2S]-[ferredoxin] + H2O = (2E)-4-hydroxy-3-methylbut-2-enyl diphosphate + 2 reduced [2Fe-2S]-[ferredoxin] + 2 H(+) [RHEA:24488]
